A KEGG organism pathway
Organism: Saimiri boliviensis boliviensis (Bolivian squirrel monkey) (Eukaryotes > Animals > Mammals > Primates)
Projected from a reference pathway through KEGG orthologs, so not all of it need apply to this organism.

Genes:
NGFR (101047376): tumor necrosis factor receptor superfamily member 16 [K02583]
CD46 (101044625): membrane cofactor protein isoform X1 [K04007]
CHRNA1 (101036681): acetylcholine receptor subunit alpha [K04803]
NCAM2 (101027580): neural cell adhesion molecule 2 isoform X2 [K06491]
NCAM1 (101050508): neural cell adhesion molecule 1 isoform X17 [K06491]
SLAMF1 (101041278): signaling lymphocytic activation molecule [K06536]
101034477: CD209 antigen-like protein 2 isoform X1 [K06563]
PVRL4 (101046249): poliovirus receptor-related 4 [K06593]
ASGR1 (101029355): asialoglycoprotein receptor 1 [K10063]
NPC1 (101045757): Niemann-Pick C1 protein [K12385]
FCGR2B (101039367): low affinity immunoglobulin gamma Fc region receptor II-b isoform X2 [K12560]

This pathway is Virion - Ebolavirus, Lyssavirus and Morbillivirus - Saimiri boliviensis boliviensis (Bolivian squirrel monkey).
KEGG pathway sbq03265
Class: Genetic Information Processing > Information processing in viruses
